Organism: Stygiolobus azoricus FC6, genome GCF_009729035.1 (Crenarchaeota); 2 of 9 orthologous groups of one pathway present.

- FolE, GTP cyclohydrolase I (COG0302; EC 3.5.4.16): D1868_RS02885 (WP_156005381.1, 207 aa)
- FolP, Dihydropteroate synthase (COG0294; EC 2.5.1.15): D1868_RS07885 (WP_156007179.1, 507 aa)
Not found in this genome: FolE2 (COG1469), NIF3 (COG0327), PhoA (COG1785), FolB (COG1539), FolK (COG0801), FolC (COG0285), FolA (COG0262)

Pathway or system: Folate biosynthesis.
